# Phytohormone action > jasmonic acid > biosynthesis > allene oxidase cyclase (AOC)

Organism: Lolium perenne
Source: MapMan bin assignment (PLAZA 5.0)

Genes assigned to this bin (1):
- V3.Lp_chr4_0G17280

Identifier: 11.7.1.4
Parent bin: Phytohormone action > jasmonic acid > biosynthesis
